L-threonine biosynthesis in Flavobacterium cyanobacteriorum

Class: Amino-acid biosynthesis. Proteins placed by automatic annotation (unreviewed entries).

Sub-pathway: L-threonine from L-aspartate
Step 1 of 5: aspartate kinase (EC 2.7.2.4). Genes: CHU92_02725 (A0A255ZST2)
  L-aspartate + ATP = 4-phospho-L-aspartate + ADP [RHEA:23776]
Step 1 of 5: aspartate kinase (EC 2.7.2.4); homoserine dehydrogenase (EC 1.1.1.3). Genes: CHU92_14920 (A0A255YRU6)
  L-aspartate + ATP = 4-phospho-L-aspartate + ADP [RHEA:23776]
  L-homoserine + NAD(+) = L-aspartate 4-semialdehyde + NADH + H(+) [RHEA:15757]
  L-homoserine + NADP(+) = L-aspartate 4-semialdehyde + NADPH + H(+) [RHEA:15761]
Step 2 of 5: aspartate-semialdehyde dehydrogenase (EC 1.2.1.11). Genes: asd (CHU92_14805, A0A255YSI6)
  L-aspartate 4-semialdehyde + phosphate + NADP(+) = 4-phospho-L-aspartate + NADPH + H(+) [RHEA:24284]
Step 4 of 5: homoserine kinase (EC 2.7.1.39). Genes: thrB (CHU92_14925, A0A255YTE2)
  L-homoserine + ATP = O-phospho-L-homoserine + ADP + H(+) [RHEA:13985]
Step 5 of 5: threonine synthase (EC 4.2.3.1). Genes: CHU92_14935 (A0A255YRU8)
  O-phospho-L-homoserine + H2O = L-threonine + phosphate [RHEA:10840]
